Organism: Lichenibacterium minor. Proteins placed by automatic annotation (unreviewed entries).

Member: apolipoprotein N-acyltransferase (EC 2.3.1.269). Genes: lnt (D3273_08170, A0A4Q2U6R2)
  N-terminal S-1,2-diacyl-sn-glyceryl-L-cysteinyl-[lipoprotein] + a glycerophospholipid = N-acyl-S-1,2-diacyl-sn-glyceryl-L-cysteinyl-[lipoprotein] + a 2-acyl-sn-glycero-3-phospholipid + H(+) [RHEA:48228]

Pathway: lipoprotein biosynthesis (N-acyl transfer) (protein modification) in Lichenibacterium minor.
